Target: IHO1
Organism: Homo sapiens
Evidence: text mining, prediction, high-throughput screens or automatic expansion of pathway diagrams; not curated as such by hand
Identifier: Q8IYA8
Protein name: Interactor of HORMAD1 protein 1

Text-mined or predicted regulation:
Transcription factors without a cited paper, each regulates transcription of IHO1: CEBPA, ESR1, FOS, FOXA1, GATA3, SOX2, STAT1, TP53, VDR [PAZAR, DoRothEA confidence D]; TFAP2C [HOCOMOCO, PAZAR, DoRothEA confidence C]